Ubiquitin mediated proteolysis - Agaricus bisporus var. burnettii JB137-S8
KEGG pathway abp04120
Organism: Agaricus bisporus var. burnettii JB137-S8 (Eukaryotes > Fungi > Basidiomycetes > Agaricomycetes)
Projected from a reference pathway through KEGG orthologs, so not all of it need apply to this organism.
Class: Genetic Information Processing > Folding, sorting and degradation

Protein ubiquitination plays an important role in eukaryotic cellular processes. It mainly functions as a signal for 26S proteasome dependent protein degradation. The addition of ubiquitin to proteins being degraded is performed by a reaction cascade consisting of three enzymes, named E1 (ubiquitin activating enzyme), E2 (ubiquitin conjugating enzyme), and E3 (ubiquitin ligase). Each E3 has specificity to its substrate, or proteins to be targeted by ubiquitination. Many E3s are discovered in eukaryotes and they are classified into four types: HECT type, U-box type, single RING-finger type, and multi-subunit RING-finger type. Multi-subunit RING-finger E3s are exemplified by cullin-Rbx E3s and APC/C. They consist of a RING-finger-containing subunit (RBX1 or RBX2) that functions to bind E2s, a scaffold-like cullin molecule, adaptor proteins, and a target recognizing subunit that binds substrates.

Genes:
* AGABI1DRAFT_81473 (AGABI1DRAFT81473): hypothetical protein [K08770]
* AGABI1DRAFT_26321 (AGABI1DRAFT26321): hypothetical protein [K02927]
* AGABI1DRAFT_111993 (AGABI1DRAFT111993): hypothetical protein [K02977]
* AGABI1DRAFT_113639 (AGABI1DRAFT113639): hypothetical protein [K03178; EC 6.2.1.45]
* AGABI1DRAFT_113952 (AGABI1DRAFT113952): hypothetical protein [K10684; EC 6.2.1.45]
* AGABI1DRAFT_77081 (AGABI1DRAFT77081): hypothetical protein [K10685; EC 6.2.1.45]
* AGABI1DRAFT_111125 (AGABI1DRAFT111125): hypothetical protein [K10686; EC 6.2.1.64]
* AGABI1DRAFT_116462 (AGABI1DRAFT116462): hypothetical protein [K10573; EC 2.3.2.23]
* AGABI1DRAFT_111427 (AGABI1DRAFT111427): hypothetical protein [K06688; EC 2.3.2.23]
* AGABI1DRAFT_86707 (AGABI1DRAFT86707): hypothetical protein [K06689; EC 2.3.2.23]
* AGABI1DRAFT_115958 (AGABI1DRAFT115958): hypothetical protein [K10575; EC 2.3.2.23]
* AGABI1DRAFT_115960 (AGABI1DRAFT115960): hypothetical protein [K04555; EC 2.3.2.23]
* AGABI1DRAFT_111069 (AGABI1DRAFT111069): hypothetical protein [K10577]
* AGABI1DRAFT_111494 (AGABI1DRAFT111494): hypothetical protein [K10578; EC 2.3.2.23]
* AGABI1DRAFT_112285 (AGABI1DRAFT112285): hypothetical protein [K04554; EC 2.3.2.23]
* AGABI1DRAFT_79816 (AGABI1DRAFT79816): hypothetical protein [K04649; EC 2.3.2.23]
* AGABI1DRAFT_110695 (AGABI1DRAFT110695): hypothetical protein [K10579; EC 2.3.2.34]
* AGABI1DRAFT_115008 (AGABI1DRAFT115008): hypothetical protein [K10580; EC 2.3.2.23]
* AGABI1DRAFT_117056 (AGABI1DRAFT117056): hypothetical protein [K10581; EC 2.3.2.24]
* AGABI1DRAFT_102225 (AGABI1DRAFT102225): hypothetical protein [K10583; EC 2.3.2.23]
* AGABI1DRAFT_81426 (AGABI1DRAFT81426): hypothetical protein [K10688; EC 2.3.2.23, 2.3.2.25]
* AGABI1DRAFT_63809 (AGABI1DRAFT63809): hypothetical protein [K10589; EC 2.3.2.26]
* AGABI1DRAFT_54559 (AGABI1DRAFT54559): hypothetical protein [K10590; EC 2.3.2.26]
* AGABI1DRAFT_120884 (AGABI1DRAFT120884): hypothetical protein [K10591; EC 2.3.2.26]
* AGABI1DRAFT_69037 (AGABI1DRAFT69037): hypothetical protein [K10591; EC 2.3.2.26]
* AGABI1DRAFT_56206 (AGABI1DRAFT56206): hypothetical protein [K10592; EC 2.3.2.26]
* AGABI1DRAFT_74542 (AGABI1DRAFT74542): hypothetical protein [K10597; EC 2.3.2.27]
* AGABI1DRAFT_50865 (AGABI1DRAFT50865): hypothetical protein [K10598; EC 5.2.1.8]
* AGABI1DRAFT_50668 (AGABI1DRAFT50668): hypothetical protein [K10599; EC 2.3.2.27]
* AGABI1DRAFT_67004 (AGABI1DRAFT67004): hypothetical protein [K04706; EC 2.3.2.-]
* AGABI1DRAFT_37502 (AGABI1DRAFT37502): hypothetical protein [K10601; EC 2.3.2.27]
* AGABI1DRAFT_130185 (AGABI1DRAFT130185): hypothetical protein [K03868; EC 2.3.2.32]
* AGABI1DRAFT_120802 (AGABI1DRAFT120802): hypothetical protein [K03347]
* AGABI1DRAFT_111082 (AGABI1DRAFT111082): hypothetical protein [K03094]
* AGABI1DRAFT_76048 (AGABI1DRAFT76048): hypothetical protein [K03362]
* AGABI1DRAFT_124841 (AGABI1DRAFT124841): hypothetical protein [K03361]
* AGABI1DRAFT_33820 (AGABI1DRAFT33820): hypothetical protein [K03361]
* AGABI1DRAFT_98159 (AGABI1DRAFT98159): hypothetical protein [K03361]
* AGABI1DRAFT_111474 (AGABI1DRAFT111474): hypothetical protein [K10259]
* AGABI1DRAFT_120086 (AGABI1DRAFT120086): hypothetical protein [K03360]
* AGABI1DRAFT_72852 (AGABI1DRAFT72852): hypothetical protein [K03360]
* AGABI1DRAFT_115023 (AGABI1DRAFT115023): hypothetical protein [K03872]
* AGABI1DRAFT_40898 (AGABI1DRAFT40898): hypothetical protein [K03869]
* AGABI1DRAFT_69105 (AGABI1DRAFT69105): hypothetical protein [K10609]
* AGABI1DRAFT_39860 (AGABI1DRAFT39860): hypothetical protein [K10610]
* AGABI1DRAFT_44030 (AGABI1DRAFT44030): hypothetical protein [K03358]
* AGABI1DRAFT_108611 (AGABI1DRAFT108611): hypothetical protein [K03349]
* AGABI1DRAFT_115993 (AGABI1DRAFT115993): hypothetical protein [K03363]
* AGABI1DRAFT_46517 (AGABI1DRAFT46517): hypothetical protein [K03363]
* AGABI1DRAFT_64573 (AGABI1DRAFT64573): hypothetical protein [K03363]
* AGABI1DRAFT_115992 (AGABI1DRAFT115992): hypothetical protein [K03364]
* AGABI1DRAFT_80534 (AGABI1DRAFT80534): hypothetical protein [K03348]
* AGABI1DRAFT_111570 (AGABI1DRAFT111570): hypothetical protein [K03350]
* AGABI1DRAFT_124189 (AGABI1DRAFT124189): hypothetical protein [K03351]
* AGABI1DRAFT_118153 (AGABI1DRAFT118153): hypothetical protein [K03352]
* AGABI1DRAFT_61147 (AGABI1DRAFT61147): hypothetical protein [K03353]
* AGABI1DRAFT_71722 (AGABI1DRAFT71722): hypothetical protein [K03355]
* AGABI1DRAFT_100625 (AGABI1DRAFT100625): hypothetical protein [K03357]
